AGORA2 Escherichia coli ERR2221112: Phenylalanine metabolism
Organism: Escherichia coli ERR2221112
26 reactions and 26 genes.

1. 3-hydroxycinnamate hydroxylase (3HCINNMH), EC 1.14.13.-
   3-hydroxycinnamic acid + H+ + NADH + O2 → 2,3-dihydroxicinnamic acid + H2O + NAD+  (cytosol)
   Genes: ERR2221112.contigs.RAST.CDS.1898

2. 3-(3-hydroxy-phenyl)propionate hydroxylase (3HPPPNH), EC 1.14.13.-
   3-(3-hydroxy-phenyl)propionate + H+ + NADH + O2 → 3-(2,3-Dihydroxyphenyl)propanoate + H2O + NAD+  (cytosol)
   Genes: ERR2221112.contigs.RAST.CDS.1898

3. Cinnamate dioxygenase (CINNDO), EC 1.14.12.19, 1.14.12.-
   trans-Cinnamate + H+ + NADH + O2 → cis-3-(3-carboxyethenyl)-3,5-cyclohexadiene-1,2-diol + NAD+  (cytosol)
   Genes: ERR2221112.contigs.RAST.CDS.4876 or ERR2221112.contigs.RAST.CDS.4877

4. 2,3-dihydroxycinnamate dehydrogenase (DHCIND), EC 1.3.1.87
   cis-3-(3-carboxyethenyl)-3,5-cyclohexadiene-1,2-diol + NAD+ → 2,3-dihydroxicinnamic acid + H+ + NADH  (cytosol)
   Genes: ERR2221112.contigs.RAST.CDS.4879

5. 3-deoxy-D-arabino-heptulosonate 7-phosphate synthetase (DDPA), EC 4.1.2.15
   D-Erythrose 4-phosphate + H2O + Phosphoenolpyruvate → 2-Dehydro-3-deoxy-D-arabino-heptonate 7-phosphate + phosphate  (cytosol)
   Genes: (ERR2221112.contigs.RAST.CDS.2611 or ERR2221112.contigs.RAST.CDS.3515 or ERR2221112.contigs.RAST.CDS.2702) and unknown genes

6. 3-dehydroquinate synthase (DHQS), EC 4.2.3.4
   2-Dehydro-3-deoxy-D-arabino-heptonate 7-phosphate → 3-Dehydroquinate + phosphate  (cytosol)
   Genes: ERR2221112.contigs.RAST.CDS.2526

7. 3-dehydroquinate dehydratase, irreversible (DHQTi), EC 4.2.1.10
   3-Dehydroquinate → 3-Dehydroshikimate + H2O  (cytosol)
   Genes: ERR2221112.contigs.RAST.CDS.3502

8. shikimate dehydrogenase (SHK3Dr), EC 1.1.1.25
   3-Dehydroshikimate + H+ + NADPH ⇌ NADP+ + Shikimate  (cytosol)
   Genes: ERR2221112.contigs.RAST.CDS.593 or ERR2221112.contigs.RAST.CDS.3501

9. shikimate kinase (SHKK), EC 2.7.1.71
   ATP + Shikimate → ADP + H+ + Shikimate 5-phosphate  (cytosol)
   Genes: ERR2221112.contigs.RAST.CDS.2525 or ERR2221112.contigs.RAST.CDS.1860

10. 3-phosphoshikimate 1-carboxyvinyltransferase (PSCVT), EC 2.5.1.19
   Phosphoenolpyruvate + Shikimate 5-phosphate ⇌ 5-O-(1-Carboxyvinyl)-3-phosphoshikimate + phosphate  (cytosol)
   Genes: ERR2221112.contigs.RAST.CDS.2814

11. chorismate synthase (CHORS), EC 4.2.3.5
   5-O-(1-Carboxyvinyl)-3-phosphoshikimate → chorismate + phosphate  (cytosol)
   Genes: ERR2221112.contigs.RAST.CDS.4525

12. chorismate mutase (CHORM), EC 5.4.99.5
   chorismate → Prephenate  (cytosol)

13. L-arogenate:2-oxoglutarate aminotransferase (LARGNAT), EC 2.6.1.57
   L-Arogenate + Oxaloacetate ⇌ L-aspartate + Prephenate  (cytosol)
   Genes: ERR2221112.contigs.RAST.CDS.88

14. prephenate dehydratase (PPNDH), EC 4.2.1.51
   H+ + Prephenate → CO2 + H2O + keto-phenylpyruvate  (cytosol)
   Genes: ERR2221112.contigs.RAST.CDS.2704

15. Phenylalanine Transaminase (PHETA1), EC 2.6.1.1, 2.6.1.42, 2.6.1.5, 2.6.1.57, 2.6.1.58, 2.6.1.9
   2-Oxoglutarate + L-phenylalanine ⇌ L-glutamate + keto-phenylpyruvate  (cytosol)
   Genes: ERR2221112.contigs.RAST.CDS.88 or (unknown gene and ERR2221112.contigs.RAST.CDS.4227)

16. 2-hydroxy-6-ketonona-2,4-dienedioic acid hydrolase (HKNDDH), EC 3.7.1.-
   H2O + 2-Hydroxy-6-oxonona-2,4-diene-1,9-dioate → H+ + 2-Oxopent-4-enoate + Succinate  (cytosol)
   Genes: ERR2221112.contigs.RAST.CDS.1896

17. 2-oxopent-4-enoate hydratase (OP4ENH), EC 4.2.1.80
   H2O + 2-Oxopent-4-enoate → 4-Hydroxy-2-oxopentanoate  (cytosol)
   Genes: ERR2221112.contigs.RAST.CDS.1895

18. 4-hydroxy-2-oxopentanoate aldolase (HOPNTAL), EC 4.1.3.39
   4-Hydroxy-2-oxopentanoate → Acetaldehyde + Pyruvate  (cytosol)
   Genes: ERR2221112.contigs.RAST.CDS.1893

19. 2-hydroxy-6-ketononotrienedioate hydrolase (HKNTDH), EC 3.7.1.14
   H2O + 2-hydroxy-6-ketononatrienedioate → Fumarate + H+ + 2-Oxopent-4-enoate  (cytosol)
   Genes: ERR2221112.contigs.RAST.CDS.1896

20. Melilotate 3-monooxygenase (MELTOX), EC 1.14.13.4
   H+ + Melilotate + NADH + O2 → 3-(2,3-Dihydroxyphenyl)propanoate + H2O + NAD+  (cytosol)
   Genes: ERR2221112.contigs.RAST.CDS.1898

21. Phenylpropanoate Dioxygenase (PPPNDO), EC 1.14.12.19
   H+ + NADH + O2 + Phenylpropanoate → cis-3-(3-carboxyethyl)-3,5-cyclohexadiene-1,2-diol + NAD+  (cytosol)
   Genes: ERR2221112.contigs.RAST.CDS.4876 or ERR2221112.contigs.RAST.CDS.4877 or (ERR2221112.contigs.RAST.CDS.4880 and ERR2221112.contigs.RAST.CDS.4878)

22. 2,3-dihydroxyphenylpropionate dehydrogenase (DHPPD), EC 1.3.1.87
   cis-3-(3-carboxyethyl)-3,5-cyclohexadiene-1,2-diol + NAD+ → 3-(2,3-Dihydroxyphenyl)propanoate + H+ + NADH  (cytosol)
   Genes: ERR2221112.contigs.RAST.CDS.4879

23. Phenylacetaldehyde:NAD+ Oxidoreductase Phenylalanine Metabolism Styrene Degradation (r0545), EC 1.2.1.5
   H2O + NAD+ + phenylacetaldehyde → 2 H+ + NADH + phenylacetate  (cytosol)
   Genes: ERR2221112.contigs.RAST.CDS.2117

24. Phenylacetate Coenzyme A Ligase (PACCOAL), EC 6.2.1.30
   ATP + CoA + phenylacetate → AMP + phenylacetyl-CoA(4-) + Diphosphate  (cytosol)
   Genes: ERR2221112.contigs.RAST.CDS.2131 or ERR2221112.contigs.RAST.CDS.2132

25. predicted multicomponent oxygenase/reductase subunit for phenylacetic acid degradation (PHACOAO), EC 1.14.13.149
   H2O + O2 + phenylacetyl-CoA(4-) → cis-dihydrodiol derivative of phenylacetyl-CoA  (cytosol)

26. Beta-ketoadipyl-CoA thiolase (KACOAT2), EC 2.3.1.16
   CoA + cis-dihydrodiol derivative of phenylacetyl-CoA + H2O → Acetyl-CoA + 3-hydroxyadipyl-CoA  (cytosol)

Genes: ERR2221112.contigs.RAST.CDS.1898, ERR2221112.contigs.RAST.CDS.4525, ERR2221112.contigs.RAST.CDS.4876, ERR2221112.contigs.RAST.CDS.4877, ERR2221112.contigs.RAST.CDS.2611, ERR2221112.contigs.RAST.CDS.3515, ERR2221112.contigs.RAST.CDS.2702, ERR2221112.contigs.RAST.CDS.4879, ERR2221112.contigs.RAST.CDS.2526, ERR2221112.contigs.RAST.CDS.3502, ERR2221112.contigs.RAST.CDS.1896, ERR2221112.contigs.RAST.CDS.1893, ERR2221112.contigs.RAST.CDS.88, ERR2221112.contigs.RAST.CDS.1895, ERR2221112.contigs.RAST.CDS.2131, ERR2221112.contigs.RAST.CDS.2132, ERR2221112.contigs.RAST.CDS.4227, ERR2221112.contigs.RAST.CDS.2704, ERR2221112.contigs.RAST.CDS.4880, ERR2221112.contigs.RAST.CDS.4878, ERR2221112.contigs.RAST.CDS.2814, ERR2221112.contigs.RAST.CDS.593, ERR2221112.contigs.RAST.CDS.3501, ERR2221112.contigs.RAST.CDS.2525, ERR2221112.contigs.RAST.CDS.1860, ERR2221112.contigs.RAST.CDS.2117